Organism: Ascosphaera apis ARSEF 7405. Proteins placed by automatic annotation (unreviewed entries).

Sub-pathway: L-leucine from 3-methyl-2-oxobutanoate
Step 2 of 4: 3-isopropylmalate dehydratase (EC 4.2.1.33). Genes: AAP_03602 (A0A167Y7R9)
  (2R,3S)-3-isopropylmalate = (2S)-2-isopropylmalate [RHEA:32287]
Step 3 of 4: 3-isopropylmalate dehydrogenase (EC 1.1.1.85). Genes: AAP_02202 (A0A168AMM0)
  (2R,3S)-3-isopropylmalate + NAD(+) = 4-methyl-2-oxopentanoate + CO2 + NADH [RHEA:32271]

Pathway: L-leucine biosynthesis (amino-acid biosynthesis) in Ascosphaera apis ARSEF 7405.
